Bacterial secretion system - Sphingobacteriaceae bacterium GW460-11-11-14-LB5
KEGG pathway sbx03070
Organism: Sphingobacteriaceae bacterium GW460-11-11-14-LB5 (Prokaryotes > Bacteria > Bacteroidota > unclassified Sphingobacteriaceae)
Projected from a reference pathway through KEGG orthologs, so not all of it need apply to this organism.
Class: Environmental Information Processing > Membrane transport

Gram-negative bacteria secrete a wide range of proteins whose functions include biogenesis of organelles, such as pilli and flagella, nutrient acquisition, virulence, and efflux of drugs and other toxins. Six distinct secretion systems have been shown to mediate protein export through the inner and outer membranes of Gram-negative bacteria. These pathways are highly conserved throughout the Gram-negative bacterial species. In Gram-positive bacteria, secreted proteins are commonly translocated across the single membrane by the Sec pathway or the two-arginine (Tat) pathway.

## Genes
* CA265_16385: transporter [K12340]
* CA265_17655: transporter [K12340]
* CA265_24190: transporter [K12340]
* CA265_04775: transporter [K12340]
* CA265_13110: protein translocase subunit SecDF [K12257]
* CA265_02875: preprotein translocase subunit SecE [K03073]
* CA265_21695: preprotein translocase subunit SecG [K03075]
* CA265_16825: preprotein translocase subunit SecY [K03076]
* CA265_13245: preprotein translocase subunit YajC [K03210]
* CA265_07415: membrane protein insertase YidC [K03217]
* secA (CA265_23880): preprotein translocase subunit SecA [K03070; EC 7.4.2.8]
* CA265_16360: signal recognition particle-docking protein FtsY [K03110]
* CA265_20420: signal recognition particle protein [K03106; EC 3.6.5.4]
* CA265_11035: twin-arginine translocase TatA/TatE family subunit [K03116]
* CA265_19015: twin-arginine translocase TatA/TatE family subunit [K03116]
* CA265_19020: twin-arginine translocase TatA/TatE family subunit [K03116]
* CA265_18375: twin-arginine translocase subunit TatC [K03118]
* CA265_22170: type IV secretion protein Rhs [K11904]
* CA265_22235: type IV secretion protein Rhs [K11904]
* CA265_05920: type IV secretion protein Rhs [K11904]
